One subsystem of EMBL GEMs Methylibium petroleiphilum PM1, a genome-scale metabolic model of Methylibium petroleiphilum PM1: 23 reactions and 22 genes.
The model file names no subsystems; reactions are grouped by the subsystem or pathway that their identifiers have in BiGG, VMH, KEGG or MetaCyc, so a group may be only a fragment of its pathway.

1. Adenylosuccinate synthase, EC 6.3.4.4
   L-Aspartate + GTP + IMP -> N6-(1,2-Dicarboxyethyl)-AMP + GDP + 2 H+ + Phosphate  (cytosol)
   Genes: WP_011829580.1

2. Adenylsuccinate lyase, EC 4.3.2.2
   N6-(1,2-Dicarboxyethyl)-AMP <-> AMP + Fumarate  (cytosol)
   Genes: WP_011831197.1

3. Adenylosuccinate lyase, EC 4.3.2.2
   (S)-2-[5-Amino-1-(5-phospho-D-ribosyl)imidazole-4-carboxamido]succinate <-> 5-Amino-1-(5-Phospho-D-ribosyl)imidazole-4-carboxamide + Fumarate  (cytosol)
   Genes: WP_011831197.1

4. Phosphoribosylaminoimidazolecarboxamide formyltransferase, EC 2.1.2.3
   10-Formyltetrahydrofolate + 5-Amino-1-(5-Phospho-D-ribosyl)imidazole-4-carboxamide <-> 5-Formamido-1-(5-phospho-D-ribosyl)imidazole-4-carboxamide + 5,6,7,8-Tetrahydrofolate  (cytosol)
   Genes: WP_011828085.1

5. IMP cyclohydrolase, EC 3.5.4.10
   H2O + IMP <-> 5-Formamido-1-(5-phospho-D-ribosyl)imidazole-4-carboxamide  (cytosol)
   Genes: WP_011828085.1

6. Phosphoribosylglycinamide formyltransferase, EC 2.1.2.2
   10-Formyltetrahydrofolate + N1-(5-Phospho-D-ribosyl)glycinamide <-> N2-Formyl-N1-(5-phospho-D-ribosyl)glycinamide + H+ + 5,6,7,8-Tetrahydrofolate  (cytosol)
   Genes: WP_011830222.1

7. Phosphoribosylformylglycinamidine synthase, EC 6.3.5.3
   ATP + N2-Formyl-N1-(5-phospho-D-ribosyl)glycinamide + L-Glutamine + H2O -> ADP + 2-(Formamido)-N1-(5-phospho-D-ribosyl)acetamidine + L-Glutamate + H+ + Phosphate  (cytosol)
   Genes: WP_011829357.1

8. Phosphoribosylaminoimidazole synthase, EC 6.3.3.1
   ATP + 2-(Formamido)-N1-(5-phospho-D-ribosyl)acetamidine -> ADP + 5-amino-1-(5-phospho-D-ribosyl)imidazole + 2 H+ + Phosphate  (cytosol)
   Genes: WP_041929675.1

9. Phosphoribosylaminoimidazole carboxylase, EC 6.3.4.18
   5-amino-1-(5-phospho-D-ribosyl)imidazole + ATP + Bicarbonate -> 5-phosphoribosyl-5-carboxyaminoimidazole + ADP + H+ + Phosphate  (cytosol)
   Genes: WP_011827897.1

10. Phosphoribosylaminoimidazole carboxylase (mutase rxn), EC 5.4.99.18
   5-amino-1-(5-phospho-D-ribosyl)imidazole-4-carboxylate <-> 5-phosphoribosyl-5-carboxyaminoimidazole  (cytosol)
   Genes: WP_011827896.1

11. Aspartate carbamoyltransferase, EC 2.1.3.2
   L-Aspartate + Carbamoyl phosphate -> N-Carbamoyl-L-aspartate + H+ + Phosphate  (cytosol)
   Genes: WP_011828308.1

12. Dihydroorotase, EC 3.5.2.3
   (S)-Dihydroorotate + H2O <-> N-Carbamoyl-L-aspartate + H+  (cytosol)
   Genes: WP_011828048.1 or WP_011828309.1

13. CTP synthase (glutamine), EC 6.3.4.2
   ATP + L-Glutamine + H2O + UTP -> ADP + CTP + L-Glutamate + 2 H+ + Phosphate  (cytosol)
   Genes: WP_011830428.1 or WP_011831581.1

14. Dihydoorotic acid dehydrogenase (quinone8)
   (S)-Dihydroorotate + Ubiquinone-8 -> Orotate + Ubiquinol-8  (cytosol)
   Genes: WP_011829731.1

15. Orotate phosphoribosyltransferase, EC 2.4.2.10
   Orotidine 5'-phosphate + Diphosphate <-> Orotate + 5-Phospho-alpha-D-ribose 1-diphosphate  (cytosol)
   Genes: WP_011827689.1

16. Glutamine phosphoribosyldiphosphate amidotransferase, EC 2.4.2.14
   L-Glutamine + H2O + 5-Phospho-alpha-D-ribose 1-diphosphate -> L-Glutamate + Diphosphate + 5-Phospho-beta-D-ribosylamine  (cytosol)
   Genes: WP_011829744.1

17. Phosphoribosylglycinamide synthase, EC 6.3.4.13
   ATP + Glycine + 5-Phospho-beta-D-ribosylamine <-> ADP + N1-(5-Phospho-D-ribosyl)glycinamide + H+ + Phosphate  (cytosol)
   Genes: WP_011828937.1

18. Dihydroorotic acid (menaquinone-8)
   (S)-Dihydroorotate + Menaquinone 8 -> Menaquinol 8 + Orotate  (cytosol)
   Genes: WP_011829731.1

19. Dihydoorotic acid dehydrogenase  irreversible, EC 1.3.99.11
   (S)-Dihydroorotate + O2 -> Hydrogen peroxide + Orotate  (cytosol)
   Genes: WP_011829731.1

20. IMP dehydrogenase, EC 1.1.1.205
   H2O + IMP + Nicotinamide adenine dinucleotide -> H+ + Nicotinamide adenine dinucleotide - reduced + Xanthosine 5'-phosphate  (cytosol)
   Genes: WP_011829022.1 or WP_011829219.1

21. GMP synthase, EC 6.3.5.2
   ATP + L-Glutamine + H2O + Xanthosine 5'-phosphate -> AMP + L-Glutamate + GMP + 2 H+ + Diphosphate  (cytosol)
   Genes: WP_011829221.1

22. Orotidine-5'-phosphate decarboxylase, EC 4.1.1.23
   H+ + Orotidine 5'-phosphate -> CO2 + UMP  (cytosol)
   Genes: WP_011831198.1

23. Phosphoribosylaminoimidazolesuccinocarboxamide synthase, EC 6.3.2.6
   5-amino-1-(5-phospho-D-ribosyl)imidazole-4-carboxylate + L-Aspartate + ATP -> (S)-2-[5-Amino-1-(5-phospho-D-ribosyl)imidazole-4-carboxamido]succinate + ADP + H+ + Phosphate  (cytosol)
   Genes: WP_011827893.1

Subsystem: Purine and Pyrimidine Biosynthesis